A KEGG organism pathway
Organism: Corynebacterium kroppenstedtii (Prokaryotes > Bacteria > Actinomycetota > Corynebacterium)
Derived from the reference map by orthology, which does not show that the pathway is active here.

Reaction sequence 1
1) L-Glutamate => L-Glutamyl 5-phosphate. ATP + L-Glutamate <=> ADP + L-Glutamyl 5-phosphate (R00239, EC 2.7.2.11). Catalysed by glutamate 5-kinase: ckrop_1356.
2) L-Glutamyl 5-phosphate => L-Glutamate 5-semialdehyde. L-Glutamate 5-semialdehyde + Orthophosphate + NADP+ <=> L-Glutamyl 5-phosphate + NADPH + H+ (R03313, EC 1.2.1.41). Catalysed by glutamate-5-semialdehyde dehydrogenase: proA (ckrop_1355).
3) L-Glutamate 5-semialdehyde <=> (S)-1-Pyrroline-5-carboxylate. L-Glutamate 5-semialdehyde <=> (S)-1-Pyrroline-5-carboxylate + H2O (R03314). Non-enzymatic.
4) (S)-1-Pyrroline-5-carboxylate <=> L-Proline. L-Proline + NADP+ <=> (S)-1-Pyrroline-5-carboxylate + NADPH + H+ (R01251, EC 1.5.1.2). Catalysed by pyrroline-5-carboxylate reductase: ckrop_1917.

Reaction sequence 2
1) L-Proline => (S)-1-Pyrroline-5-carboxylate. L-Proline + Quinone <=> (S)-1-Pyrroline-5-carboxylate + Hydroquinone (R01253, EC 1.5.5.2). Catalysed by RHH-type transcriptional regulator, proline utilization regulon repressor / proline dehydrogenase / delta 1-pyrroline-5-carboxylate dehydrogenase: ckrop_0287.
2) (S)-1-Pyrroline-5-carboxylate <=> L-Glutamate 5-semialdehyde. L-Glutamate 5-semialdehyde <=> (S)-1-Pyrroline-5-carboxylate + H2O (R03314). Non-enzymatic.
3) L-Glutamate 5-semialdehyde => L-Glutamate. L-Glutamate 5-semialdehyde + NADP+ + H2O <=> L-Glutamate + NADPH + H+ (R13148, EC 1.2.1.88). Catalysed by RHH-type transcriptional regulator, proline utilization regulon repressor / proline dehydrogenase / delta 1-pyrroline-5-carboxylate dehydrogenase: ckrop_0287.

Further reactions
  (S)-1-Pyrroline-5-carboxylate <=> L-Proline. L-Proline + NAD+ <=> (S)-1-Pyrroline-5-carboxylate + NADH + H+ (R01248, EC 1.5.1.2). Catalysed by pyrroline-5-carboxylate reductase: ckrop_1917.
  L-Arginine => L-Ornithine. L-Arginine + H2O <=> L-Ornithine + Urea (R00551, EC 3.5.3.1). Catalysed by arginase: rocF (ckrop_0009).
  4-Guanidinobutanamide => 4-Guanidinobutanoate. 4-Guanidinobutanamide + H2O <=> 4-Guanidinobutanoate + Ammonia (R03180, EC 3.5.1.4). Catalysed by amidase: ckrop_0118.
  Creatine => Urea + Sarcosine. Creatine + H2O <=> Sarcosine + Urea (R01566, EC 3.5.3.3). Catalysed by creatinase: ckrop_1220.
  L-Glutamate 5-semialdehyde => L-Glutamate. L-Glutamate 5-semialdehyde + NAD+ + H2O <=> L-Glutamate + NADH + H+ (R00245, EC 1.2.1.88). Catalysed by RHH-type transcriptional regulator, proline utilization regulon repressor / proline dehydrogenase / delta 1-pyrroline-5-carboxylate dehydrogenase: ckrop_0287.
  (S)-1-Pyrroline-5-carboxylate => L-Glutamate. (S)-1-Pyrroline-5-carboxylate + NAD+ + 2 H2O <=> L-Glutamate + NADH + H+ (R00707, EC 1.2.1.88). Catalysed by RHH-type transcriptional regulator, proline utilization regulon repressor / proline dehydrogenase / delta 1-pyrroline-5-carboxylate dehydrogenase: ckrop_0287.
  L-1-Pyrroline-3-hydroxy-5-carboxylate => Hydroxyproline. Hydroxyproline + NAD+ <=> L-1-Pyrroline-3-hydroxy-5-carboxylate + NADH + H+ (R03291, EC 1.5.1.2). Catalysed by pyrroline-5-carboxylate reductase: ckrop_1917.
  L-1-Pyrroline-3-hydroxy-5-carboxylate => Hydroxyproline. Hydroxyproline + NADP+ <=> L-1-Pyrroline-3-hydroxy-5-carboxylate + NADPH + H+ (R03293, EC 1.5.1.2). Catalysed by pyrroline-5-carboxylate reductase: ckrop_1917.
  L-4-Hydroxyglutamate semialdehyde => L-erythro-4-Hydroxyglutamate. L-erythro-4-Hydroxyglutamate + NADH + H+ <=> L-4-Hydroxyglutamate semialdehyde + NAD+ + H2O (R05051, EC 1.2.1.88). Catalysed by RHH-type transcriptional regulator, proline utilization regulon repressor / proline dehydrogenase / delta 1-pyrroline-5-carboxylate dehydrogenase: ckrop_0287.
  L-1-Pyrroline-3-hydroxy-5-carboxylate => L-erythro-4-Hydroxyglutamate. L-1-Pyrroline-3-hydroxy-5-carboxylate + NAD+ + 2 H2O <=> L-erythro-4-Hydroxyglutamate + NADH + H+ (R04444, EC 1.2.1.88). Catalysed by RHH-type transcriptional regulator, proline utilization regulon repressor / proline dehydrogenase / delta 1-pyrroline-5-carboxylate dehydrogenase: ckrop_0287.
  L-1-Pyrroline-3-hydroxy-5-carboxylate => L-erythro-4-Hydroxyglutamate. L-1-Pyrroline-3-hydroxy-5-carboxylate + NADP+ + 2 H2O <=> L-erythro-4-Hydroxyglutamate + NADPH + H+ (R04445, EC 1.2.1.88). Catalysed by RHH-type transcriptional regulator, proline utilization regulon repressor / proline dehydrogenase / delta 1-pyrroline-5-carboxylate dehydrogenase: ckrop_0287.
  Peptide => L-Proline. Peptide + H2O <=> L-Proline + Peptide (R00135, EC 3.4.11.5). Catalysed by proline iminopeptidase: pip (ckrop_0537).

The pathway described above: Arginine and proline metabolism - Corynebacterium kroppenstedtii
KEGG pathway ckp00330
Class: Metabolism > Amino acid metabolism

Modules complete in this genome
  Proline biosynthesis, glutamate => proline (M00015)
  Proline degradation, proline => glutamate (M00970)
